CPSF6: predicted functional interactions
Reactome functional interaction network. Organism: Homo sapiens.

CPSF6 has a predicted functional interaction (classifier score) with ACIN1 (0.92), ARL6IP4 (0.91), CELF1 (0.91), DDX17 (0.94), GEMIN5 (0.91), KHDRBS1 (0.91), KHSRP (0.93), LARP7 (0.98), LSM4 (0.91), NONO (0.96), PABPC1 (0.92), PAPOLG (0.92), PNN (0.90), PRP4K (0.94), PRPF3 (0.94), PRPF31 (0.94), PRPF4 (0.88), PRPF40A (0.92), PSPC1 (0.90), PTBP3 (0.88), RALY (0.92), RBBP6 (0.90), RBM10 (0.95), RBM25 (0.94), RBM28 (0.94), RBM39 (0.96), RBM4 (0.93), RPRD2 (0.89), SAFB (0.89), SART1 (0.88), SART3 (0.91), SCAF11 (0.96), SFPQ (0.94), SNRNP70 (0.92), SREK1 (0.89), SRPK1 (0.92), SRSF10 (0.92), SUGP2 (0.92), SYNCRIP (0.89), TAF15 (0.91), TCERG1 (0.93), THRAP3 (0.94), TRA2A (0.92), TRA2B (0.98), USP39 (0.90), WTAP (0.93), ZNF326 (0.92).